Aromatic Compounds Degradation, B Ketoadipate pathway in Amycolatopsis saalfeldensis DSM 44993
Subsystem of EMBL GEMs Amycolatopsis saalfeldensis DSM 44993, a genome-scale metabolic model of Amycolatopsis saalfeldensis DSM 44993. It holds 11 reactions and 11 genes.
The model file names no subsystems; reactions are grouped by the subsystem or pathway that their identifiers have in BiGG, VMH, KEGG or MetaCyc, so a group may be only a fragment of its pathway.

1. 4-Coumarate:Coa Ligase (AMP-Forming), EC 6.2.1.12
   ATP + CoA + Trans 4 Hydroxycinnamate => AMP + Diphosphate + P coumaroyl CoA C30H38N7O18P3S1  (cytosol)
   Genes: WP_091611076.1

2. Enoyl CoA hydratasealdolase
   H2O + P coumaroyl CoA C30H38N7O18P3S1 => Acetyl-CoA + 4-Hydroxybenzaldehyde  (cytosol)
   Genes: WP_091614872.1

3. 4 hydroxybenzoate NADPHoxygen oxidoreductase  3 hydroxylating, EC 1.14.13.33
   4-Hydroxybenzoate + H+ + NADPH + O2 => H2O + NADP+ + 3,4-Dihydroxybenzoate  (cytosol)
   Genes: WP_091618268.1

4. Protocatechuate 3 4 dioxygenase, EC 1.13.11.3
   O2 + 3,4-Dihydroxybenzoate => 2 H+ + Cis,cis-Butadiene-1,2,4-tricarboxylate  (cytosol)
   Genes: WP_091623452.1 and WP_091623454.1

5. MUCCY kt, EC 5.5.1.2
   H+ + Cis,cis-Butadiene-1,2,4-tricarboxylate => 4-Carboxymuconolactone  (cytosol)
   Genes: WP_091617103.1

6. 4CMLCL kt, EC 4.1.1.44
   H+ + 4-Carboxymuconolactone => CO2 + 5-Oxo-4,5-dihydrofuran-2-acetate  (cytosol)
   Genes: WP_091623764.1

7. 3-oxoadipate enol-lactone hydrolase, EC 3.1.1.24
   H2O + 5-Oxo-4,5-dihydrofuran-2-acetate => H+ + 3-Oxoadipate  (cytosol)
   Genes: WP_091623457.1 or WP_091626359.1

8. Feruloyl coenzyme A synthetase  AMP forming, EC 6.2.1.34
   ATP + CoA + Ferulate => AMP + Diphosphate + Feruloyl-CoA  (cytosol)
   Genes: WP_091611076.1

9. Enoyl coa hydratasealdolase, EC 4.1.2.41
   H2O + Feruloyl-CoA => Acetyl-CoA + Vanillin  (cytosol)
   Genes: WP_091614872.1

10. VanillinNAD oxidoreductase, EC 1.2.1.67
   H2O + NAD+ + Vanillin => 2 H+ + NADH + Vanillate  (cytosol)

11. Vanillateoxygen oxidoreductase  demethylating, EC 1.14.13.82
   H+ + NADH + O2 + Vanillate => Formaldehyde + H2O + NAD+ + 3,4-Dihydroxybenzoate  (cytosol)
   Genes: WP_091618019.1 and WP_091620268.1